L-lysine biosynthesis via DAP pathway in Allosphingosinicella humi

Class: Amino-acid biosynthesis. Proteins placed by automatic annotation (unreviewed entries).

Sub-pathway: (S)-tetrahydrodipicolinate from L-aspartate
Step 1 of 4: aspartate kinase (EC 2.7.2.4). Genes: DF286_09055 (A0A2U2J3S4)
  L-aspartate + ATP = 4-phospho-L-aspartate + ADP [RHEA:23776]
Step 2 of 4: aspartate-semialdehyde dehydrogenase (EC 1.2.1.11). Genes: asd (DF286_12645, A0A2U2J5M1)
  L-aspartate 4-semialdehyde + phosphate + NADP(+) = 4-phospho-L-aspartate + NADPH + H(+) [RHEA:24284]
Step 3 of 4: 4-hydroxy-tetrahydrodipicolinate synthase (EC 4.3.3.7). Genes: dapA (DF286_13655, A0A2U2IYN0)
  L-aspartate 4-semialdehyde + pyruvate = (2S,4S)-4-hydroxy-2,3,4,5-tetrahydrodipicolinate + H2O + H(+) [RHEA:34171]
Step 4 of 4: 4-hydroxy-tetrahydrodipicolinate reductase (EC 1.17.1.8). Genes: dapB (DF286_00945, A0A2U2IZV1)
  (S)-2,3,4,5-tetrahydrodipicolinate + NADP(+) + H2O = (2S,4S)-4-hydroxy-2,3,4,5-tetrahydrodipicolinate + NADPH + H(+) [RHEA:35331]
  (S)-2,3,4,5-tetrahydrodipicolinate + NAD(+) + H2O = (2S,4S)-4-hydroxy-2,3,4,5-tetrahydrodipicolinate + NADH + H(+) [RHEA:35323]

Sub-pathway: LL-2,6-diaminopimelate from (S)-tetrahydrodipicolinate (succinylase route)
Step 1 of 3: 2,3,4,5-tetrahydropyridine-2,6-dicarboxylate N-succinyltransferase (EC 2.3.1.117). Genes: dapD (DF286_05725, A0A2U2J260)
  (S)-2,3,4,5-tetrahydrodipicolinate + succinyl-CoA + H2O = (S)-2-succinylamino-6-oxoheptanedioate + CoA [RHEA:17325]
Step 3 of 3: succinyl-diaminopimelate desuccinylase (EC 3.5.1.18). Genes: dapE (DF286_11065, A0A2U2J4V0)
  N-succinyl-(2S,6S)-2,6-diaminopimelate + H2O = (2S,6S)-2,6-diaminopimelate + succinate [RHEA:22608]

Sub-pathway: DL-2,6-diaminopimelate from LL-2,6-diaminopimelate
Step 1 of 1: diaminopimelate epimerase (EC 5.1.1.7). Genes: dapF (DF286_12595, A0A2U2J5L1)
  (2S,6S)-2,6-diaminopimelate = meso-2,6-diaminopimelate [RHEA:15393]

Sub-pathway: L-lysine from DL-2,6-diaminopimelate
Step 1 of 1: diaminopimelate decarboxylase (EC 4.1.1.20). Genes: lysA (DF286_09070, A0A2U2J3Z6)
  meso-2,6-diaminopimelate + H(+) = L-lysine + CO2 [RHEA:15101]
